Pentose phosphate pathway in Succiniclasticum ruminis DSM 11005
Subsystem of AGORA2 Succiniclasticum ruminis DSM 11005, a genome-scale metabolic model of Succiniclasticum ruminis DSM 11005, version 2.01. It holds 14 reactions and 12 genes.

1. 2-dehydro-3-deoxy-D-gluconate-6-phosphate, EC 4.1.2.14
   2-Dehydro-3-deoxy-D-gluconate 6-phosphate <-> Glyceraldehyde 3-phosphate + Pyruvate  (cytosol)
   Genes: BLQ46_RS06955 and BLQ46_RS06955
   MetaNetX MNXR55318

2. 2-Deoxy-D-ribose-5-phosphate acetaldehyde-lyase, EC 4.1.2.4
   2-deoxy-D-ribose 5-phosphate(2-) <-> Acetaldehyde + Glyceraldehyde 3-phosphate  (cytosol)
   Genes: BLQ46_RS05805
   MetaNetX MNXR50871

3. Transaldolase, EC 2.2.1.2
   Glyceraldehyde 3-phosphate + Sedoheptulose 7-phosphate <-> D-Erythrose 4-phosphate + D-Fructose 6-phosphate  (cytosol)
   Genes: BLQ46_RS12260
   KEGG R01827; MetaNetX MNXR104715

4. Sedoheptulose 1,7-bisphosphate D-glyceraldehyde-3-phosphate-lyase, EC 4.1.2.13
   Sedoheptulose 1,7-bisphosphate <-> Dihydroxyacetone phosphate + D-Erythrose 4-phosphate  (cytosol)
   Genes: BLQ46_RS04015 or BLQ46_RS10120
   MetaNetX MNXR2186

5. Transketolase, EC 2.2.1.1
   D-Erythrose 4-phosphate + D-xylulose 5-phosphate(2-) <-> D-Fructose 6-phosphate + Glyceraldehyde 3-phosphate  (cytosol)
   Genes: BLQ46_RS09120
   KEGG R01830; MetaNetX MNXR104869

6. Transketolase, EC 2.2.1.1
   alpha-D-Ribose 5-phosphate + D-xylulose 5-phosphate(2-) <-> Glyceraldehyde 3-phosphate + Sedoheptulose 7-phosphate  (cytosol)
   Genes: BLQ46_RS09120
   MetaNetX MNXR104868

7. ATPSedoheptulose 7-phosphate 1-phosphotransferase, EC 2.7.1.11
   ATP + Sedoheptulose 7-phosphate -> ADP + H+ + Sedoheptulose 1,7-bisphosphate  (cytosol)
   Genes: BLQ46_RS02560
   MetaNetX MNXR4174

8. Phosphogluconate Dehydrogenase, EC 1.1.1.351, 1.1.1.44
   6-Phospho-D-gluconate + NADP+ -> CO2 + NADPH + D-ribulose 5-phosphate(2-)  (cytosol)
   Genes: BLQ46_RS01260
   Rhea 10119; KEGG R01528; MetaNetX MNXR100389

9. Ribulose 5-Phosphate 3-Epimerase, EC 5.1.3.1
   D-ribulose 5-phosphate(2-) <-> D-xylulose 5-phosphate(2-)  (cytosol)
   Genes: BLQ46_RS03855
   KEGG R01529; MetaNetX MNXR104083

10. Ribose-5-Phosphate Isomerase, EC 5.3.1.6
   alpha-D-Ribose 5-phosphate <-> D-ribulose 5-phosphate(2-)  (cytosol)
   Genes: BLQ46_RS01360
   MetaNetX MNXR104084

11. phosphogluconate dehydrogenase, NAD-dependent
   6-Phospho-D-gluconate + NAD+ -> CO2 + NADH + D-ribulose 5-phosphate(2-)  (cytosol)
   Genes: BLQ46_RS01260
   MetaNetX MNXR22552

12. Phosphopentomutase, EC 5.4.2.-, 5.4.2.2, 5.4.2.7
   alpha-D-Ribose 1-phosphate <-> alpha-D-Ribose 5-phosphate  (cytosol)
   Genes: BLQ46_RS06455
   MetaNetX MNXR103115

13. Phosphoribosylpyrophosphate Synthetase, EC 2.7.6.1
   ATP + alpha-D-Ribose 5-phosphate <-> AMP + H+ + 5-Phospho-alpha-D-ribose 1-diphosphate  (cytosol)
   Genes: BLQ46_RS01320
   MetaNetX MNXR103215

14. 2-Deoxy-D-Ribose 1-Phosphate 1, 5-Phosphomutase Ec:5.4.2.7
   2-Deoxy-D-ribose 1-phosphate <-> 2-deoxy-D-ribose 5-phosphate(2-)  (cytosol)
   Genes: BLQ46_RS06455
   MetaNetX MNXR4396

Genes: BLQ46_RS05805, BLQ46_RS06955, BLQ46_RS04015, BLQ46_RS10120, BLQ46_RS01260, BLQ46_RS02560, BLQ46_RS06455, BLQ46_RS01320, BLQ46_RS03855, BLQ46_RS01360, BLQ46_RS12260, BLQ46_RS09120